A KEGG organism pathway
Organism: Brevibacterium aurantiacum (Prokaryotes > Bacteria > Actinomycetota > Brevibacterium)
Genes are placed on KEGG's reference pathway by orthology. The organism may not use every step.

## Reactions
- 1-Hydroxymethylnaphthalene => 1-Naphthaldehyde. 1-Hydroxymethylnaphthalene + NAD+ <=> 1-Naphthaldehyde + NADH + H+ (R06917, EC 1.1.1.1). Catalysed by S-(hydroxymethyl)glutathione dehydrogenase / alcohol dehydrogenase: BLSMQ_0326; alcohol dehydrogenase, propanol-preferring: BLSMQ_1202, BLSMQ_2632.
- (2-Naphthyl)methanol => 2-Naphthaldehyde. (2-Naphthyl)methanol + NAD+ <=> 2-Naphthaldehyde + NADH + H+ (R06927, EC 1.1.1.1). Catalysed by S-(hydroxymethyl)glutathione dehydrogenase / alcohol dehydrogenase: BLSMQ_0326; alcohol dehydrogenase, propanol-preferring: BLSMQ_1202, BLSMQ_2632.

This pathway is Naphthalene degradation - Brevibacterium aurantiacum.
KEGG pathway blin00626
Class: Metabolism > Xenobiotics biodegradation and metabolism
